Ubiquinone biosynthesis in Paramagnetospirillum magnetotacticum MS-1

Class: Cofactor biosynthesis. Proteins placed by automatic annotation (unreviewed entries).

Member: 4-hydroxybenzoate polyprenyltransferase (EC 2.5.1.39). Genes: ubiA (CCC_03395, A0A0C2UCF6)
  all-trans-octaprenyl diphosphate + 4-hydroxybenzoate = 4-hydroxy-3-(all-trans-octaprenyl)benzoate + diphosphate [RHEA:27782]
Member: 2-methoxy-6-polyprenyl-1,4-benzoquinol methylase (EC 2.1.1.201); demethylmenaquinone methyltransferase (EC 2.1.1.163). Genes: ubiE (CCC_00320, A0A0C2YBY2), ubiE (CCC_02874, A0A0C2YZP6)
  a 2-methoxy-6-(all-trans-polyprenyl)benzene-1,4-diol + S-adenosyl-L-methionine = a 5-methoxy-2-methyl-3-(all-trans-polyprenyl)benzene-1,4-diol + S-adenosyl-L-homocysteine + H(+) [RHEA:28286]
  a 2-demethylmenaquinol + S-adenosyl-L-methionine = a menaquinol + S-adenosyl-L-homocysteine + H(+) [RHEA:42640]
Member: 3-demethylubiquinol 3-O-methyltransferase (EC 2.1.1.64); 2-polyprenyl-6-hydroxyphenol methylase (EC 2.1.1.222). Genes: ubiG (CCC_03059, A0A0C2Z046)
  a 3-demethylubiquinol + S-adenosyl-L-methionine = a ubiquinol + S-adenosyl-L-homocysteine + H(+) [RHEA:44380]
  a 3-(all-trans-polyprenyl)benzene-1,2-diol + S-adenosyl-L-methionine = a 2-methoxy-6-(all-trans-polyprenyl)phenol + S-adenosyl-L-homocysteine + H(+) [RHEA:31411]
Member: 3-demethoxyubiquinol 3-hydroxylase (EC 1.14.99.60). Genes: coq7 (CCC_02981, A0A0C2UFB2)
  a 5-methoxy-2-methyl-3-(all-trans-polyprenyl)benzene-1,4-diol + AH2 + O2 = a 3-demethylubiquinol + A + H2O [RHEA:50908]
Other members. Genes: ubiU (CCC_03788, A0A0C2V3I0), CCC_00319 (A0A0C2YQ60), CCC_00916 (A0A0C2YT00), ubiV (CCC_03787, A0A0C2YY97)
